# Protein biosynthesis > ribosome biogenesis > large ribosomal subunit (LSU) > LSU proteome > component RPL35

Organism: Helianthus annuus
Source: MapMan bin assignment (PLAZA 5.0)

Genes assigned to this bin (5):
HanXRQChr07g0200791, HanXRQChr15g0496911, HanXRQChr09g0246161, HanXRQChr08g0219951, HanXRQChr14g0457581

Identifier: 17.1.2.1.35
Parent bin: Protein biosynthesis > ribosome biogenesis > large ribosomal subunit (LSU) > LSU proteome
